One subsystem of panAsp_v2 (panAsp-GEM), a genome-scale metabolic model of Aspergillus oryzae: 3 reactions and 3 genes.

1. L-Aspartate:2-oxoglutarate aminotransferase, EC 2.6.1.1
   2-oxoglutarate + L-aspartate <-> L-glutamate + oxaloacetate  (cytoplasm)
   Genes: cluster_10848
   Note: Added from OtherAsp via addRxnsAndMets()

2. L-arginine,NADPH:oxygen oxidoreductase (nitric-oxide-forming), EC 1.14.13.39
   2 L-arginine + 3 NADPH + 4 oxygen -> 2 L-citrulline + 4 H2O + 2 oxidonitrate + 3 NADP(+)  (cytoplasm)
   Genes: cluster_1961
   Note: Added from OtherAsp via addRxnsAndMets()

3. L-Arginine amidinohydrolase, EC 3.5.3.1
   H2O + L-arginine <-> L-ornithine + urea  (mitochondrion)
   Genes: cluster_14520
   Note: Added from OtherAsp via addRxnsAndMets()

Subsystem: Arginine biosynthesis